One subsystem of Chlorella Ohadii GEM (fayazsoleymani/c_ohadii_GEM), a genome-scale metabolic model of Chlorella ohadii: 3 reactions and 5 genes.

- NADH + H+ + pyruvate → (R)-lactate + NAD+ in the cytoplasm. D-lactate dehydrogenase (EC 1.1.1.28), encoded by KAI7837215.1 or KAI7837592.1 or KAI7839859.1.
- CoA + pyruvate → acetyl-CoA + formate in the cytoplasm. pyruvate formate lyase;pyruvate formate-lyase (EC 2.3.1.54), encoded by KAI7843502.1.
- CoA + NAD+ + Acetaldehyde → acetyl-CoA + NADH + H+ in the cytoplasm. acylating aldehyde dehydrogenase;acetaldehyde dehydrogenase;acetaldehyde dehydrogenase (acetylating);acetaldehyde dehydrogenase (acylating) (EC 1.2.1.10), encoded by KAI7843832.1. Closed in the default model.

Genes: KAI7837215.1, KAI7837592.1, KAI7839859.1, KAI7843502.1, KAI7843832.1

Subsystem: superpathway of fermentation (Chlamydomonas reinhardtii)